# Phenylalanine metabolism - Corynebacterium stationis
KEGG pathway csta00360
Organism: Corynebacterium stationis (Prokaryotes > Bacteria > Actinomycetota > Corynebacterium)
Projected from a reference pathway through KEGG orthologs, so not all of it need apply to this organism.
Class: Metabolism > Amino acid metabolism

## Phenylacetate degradation, phenylaxetate => acetyl-CoA/succinyl-CoA (module M00878, partly present)
(1) Phenylacetic acid => Phenylacetyl-CoA. ATP + Phenylacetic acid + CoA <=> AMP + Diphosphate + Phenylacetyl-CoA (R02539, EC 6.2.1.30). Catalysed by phenylacetate-CoA ligase: CSTAT_12625.
(2) Phenylacetyl-CoA => 2-(1,2-Epoxy-1,2-dihydrophenyl)acetyl-CoA. Phenylacetyl-CoA + Oxygen + NADPH + H+ <=> 2-(1,2-Epoxy-1,2-dihydrophenyl)acetyl-CoA + H2O + NADP+ (R09838, EC 1.14.13.149). Catalysed by ring-1,2-phenylacetyl-CoA epoxidase subunit PaaA: CSTAT_12640; ring-1,2-phenylacetyl-CoA epoxidase subunit PaaB: CSTAT_12645; ring-1,2-phenylacetyl-CoA epoxidase subunit PaaC: CSTAT_12650; ring-1,2-phenylacetyl-CoA epoxidase subunit PaaD: CSTAT_12655; ring-1,2-phenylacetyl-CoA epoxidase subunit PaaE: CSTAT_12660.
(3) 2-(1,2-Epoxy-1,2-dihydrophenyl)acetyl-CoA => 2-Oxepin-2(3H)-ylideneacetyl-CoA. Reaction R09837. No gene is listed for this step.
(4) 2-Oxepin-2(3H)-ylideneacetyl-CoA => 3-Oxo-5,6-dehydrosuberyl-CoA semialdehyde. 2-Oxepin-2(3H)-ylideneacetyl-CoA + H2O <=> 3-Oxo-5,6-dehydrosuberyl-CoA semialdehyde (R09836, EC 3.3.2.12). Catalysed by oxepin-CoA hydrolase / 3-oxo-5,6-dehydrosuberyl-CoA semialdehyde dehydrogenase: CSTAT_12690.
(5) 3-Oxo-5,6-dehydrosuberyl-CoA semialdehyde => 3-Oxo-5,6-dehydrosuberyl-CoA. 3-Oxo-5,6-dehydrosuberyl-CoA semialdehyde + NADP+ + H2O <=> 3-Oxo-5,6-dehydrosuberyl-CoA + NADPH + H+ (R09820, EC 1.2.1.91). Catalysed by oxepin-CoA hydrolase / 3-oxo-5,6-dehydrosuberyl-CoA semialdehyde dehydrogenase: CSTAT_12690.
(6) 3-Oxo-5,6-dehydrosuberyl-CoA => 5-Carboxy-2-pentenoyl-CoA. Reaction R09839. No gene is listed for this step.
(7) 5-Carboxy-2-pentenoyl-CoA => (3S)-3-Hydroxyadipyl-CoA. 5-Carboxy-2-pentenoyl-CoA + H2O <=> (3S)-3-Hydroxyadipyl-CoA (R06942, EC 4.2.1.17). Catalysed by enoyl-CoA hydratase: CSTAT_03705.
(8) (3S)-3-Hydroxyadipyl-CoA => 3-Oxoadipyl-CoA. (3S)-3-Hydroxyadipyl-CoA + NAD+ <=> 3-Oxoadipyl-CoA + NADH + H+ (R06941, EC 1.1.1.157). Catalysed by 3-hydroxybutyryl-CoA dehydrogenase: CSTAT_12680.
(9) 3-Oxoadipyl-CoA => Succinyl-CoA. Reaction R00829. No gene is listed for this step.

## Further reactions
  trans-Cinnamate => cis-3-(3-Carboxyethenyl)-3,5-cyclohexadiene-1,2-diol. trans-Cinnamate + Oxygen + NADH + H+ <=> cis-3-(3-Carboxyethenyl)-3,5-cyclohexadiene-1,2-diol + NAD+ (R06783, EC 1.14.12.19). Catalysed by 3-phenylpropionate/trans-cinnamate dioxygenase ferredoxin reductase component: CSTAT_10855.
  2-Hydroxy-2,4-pentadienoate => 4-Hydroxy-2-oxopentanoate. 2-Hydroxy-2,4-pentadienoate + H2O <=> 4-Hydroxy-2-oxopentanoate (R02601, EC 4.2.1.80). Catalysed by 2-keto-4-pentenoate hydratase: CSTAT_09795.
  Phenylpropanoate => cis-3-(Carboxy-ethyl)-3,5-cyclo-hexadiene-1,2-diol. Phenylpropanoate + Oxygen + NADH + H+ <=> cis-3-(Carboxy-ethyl)-3,5-cyclo-hexadiene-1,2-diol + NAD+ (R06782, EC 1.14.12.19). Catalysed by 3-phenylpropionate/trans-cinnamate dioxygenase ferredoxin reductase component: CSTAT_10855.
  Phenylacetyl-CoA => Phenylacetic acid. Phenylacetyl-CoA + H2O <=> Phenylacetic acid + CoA (R09840, EC 3.1.2.-). Catalysed by acyl-CoA thioesterase: CSTAT_12635.
  Phenylpyruvate <=> L-Phenylalanine. L-Phenylalanine + 2-Oxoglutarate <=> Phenylpyruvate + L-Glutamate (R00694, EC 2.6.1.9). Catalysed by histidinol-phosphate aminotransferase: CSTAT_12925, CSTAT_05035.
  D-Phenylalanine => Phenylpyruvate. D-Phenylalanine + H2O + Quinone <=> Phenylpyruvate + Ammonia + Hydroquinone (R01374, EC 1.4.5.1). Catalysed by D-amino-acid dehydrogenase: CSTAT_03170.
  2-Phenylacetamide => Phenylacetic acid. 2-Phenylacetamide + H2O <=> Phenylacetic acid + Ammonia (R02540, EC 3.5.1.4). Catalysed by amidase: CSTAT_12285, CSTAT_12355.
